Organism: Ostreococcus lucimarinus
Source: MapMan bin assignment (Mercator4 X4, Ensembl Plants 39)

Genes assigned to this bin (1):
- OSTLU_8048 (hypothetical protein)

MapMan bin: Vesicle trafficking > endomembrane trafficking > ESCRT (Endosomal Sorting Complex Required for Transport) complexes > ESCRT-III complex > VPS24 component
Identifier: 22.6.4.3.4
Parent bin: Vesicle trafficking > endomembrane trafficking > ESCRT (Endosomal Sorting Complex Required for Transport) complexes > ESCRT-III complex
